Organism: Callorhinchus milii. Proteins placed by automatic annotation (unreviewed entries).

Sub-pathway: GDP-L-fucose from GDP-alpha-D-mannose
Step 1 of 2: GDP-mannose 4,6-dehydratase (EC 4.2.1.47). Genes: V9KSX0, gmds (A0A4W3GRQ3)
  GDP-alpha-D-mannose = GDP-4-dehydro-alpha-D-rhamnose + H2O [RHEA:23820]

Not placed at a step:
Other members. Genes: K4G0E0, ENSCMIG00000002631.1 (A0A4W3GN93), gmds (A0A4W3HAB6)

Pathway: GDP-L-fucose biosynthesis via de novo pathway (nucleotide-sugar biosynthesis) in Callorhinchus milii.
